CTP biosynthesis via salvage pathway in Rhodotorula toruloides NP11

Class: Pyrimidine metabolism. Proteins placed by automatic annotation (unreviewed entries).

Sub-pathway: CTP from cytidine
Step 1 of 3: uridine/cytidine kinase (EC 2.7.1.48). Genes: RHTO_01996 (M7WTA9)
  cytidine + ATP = CMP + ADP + H(+) [RHEA:24674]
  uridine + ATP = UMP + ADP + H(+) [RHEA:16825]
